Organism: Dioscorea dumetorum
Source: MapMan bin assignment (PLAZA 5.0)

Genes assigned to this bin (1):
- DDU477G0295

MapMan bin: Amino acid metabolism > biosynthesis > shikimate family > tryptophan > tryptophan synthase heterodimer > subunit beta
Identifier: 4.1.5.3.5.2
Parent bin: Amino acid metabolism > biosynthesis > shikimate family > tryptophan > tryptophan synthase heterodimer
